# Protein modification > targeting peptide maturation > endomembrane system

Organism: Pisum sativum
Source: MapMan bin assignment (PLAZA 5.0)

Protein modification > targeting peptide maturation > endomembrane system > SPC endoplasmic signal peptidase complex (8):
- Psat4g014960
- Psat5g095200
- Psat1g027920
- Psat3g010320
- Psat5g204840
- Psat1g027880
- Psat5g301720
- Psat2g035640

Protein modification > targeting peptide maturation > endomembrane system > site-1 protease (S1P) (1):
Psat1g043400

Protein modification > targeting peptide maturation > endomembrane system > site-2 protease (S2P) (1):
- Psat4g112640

Protein modification > targeting peptide maturation > endomembrane system > signal peptidase (SPP) (8):
- Psat0s1842g0080
- Psat0s2545g0040
- Psat0s3378g0040
- Psat3g108120
- Psat4g156000
- Psat6g034320
- Psat6g198120
- Psat6g242560

Protein modification > targeting peptide maturation > endomembrane system > gamma secretase complex (5):
- Psat3g085080
- Psat4g047040
- Psat5g062320
- Psat5g119600
- Psat7g214000

Identifier: 18.11.1
Parent bin: Protein modification > targeting peptide maturation
Child terms with annotated genes: Protein modification > targeting peptide maturation > endomembrane system > SPC endoplasmic signal peptidase complex (8); Protein modification > targeting peptide maturation > endomembrane system > site-1 protease (S1P) (1); Protein modification > targeting peptide maturation > endomembrane system > site-2 protease (S2P) (1); Protein modification > targeting peptide maturation > endomembrane system > signal peptidase (SPP) (8); Protein modification > targeting peptide maturation > endomembrane system > gamma secretase complex (5)
